Organism: Rattus norvegicus (translated from human by orthology)

Regulation collected from pathway and interaction resources:
A0A8I6AVK6 inhibits (majority of sources) or activates [this gene product] [SIGNOR, Wang, dbPTM, iPTMnet; PMID 16817901, 17525332, 18669648]
Sik2 acts on [this gene product] [dbPTM; PMID 16817901, 17525332, 18669648]
Stk11 (Serine/threonine-protein kinase STK11) acts on [this gene product] [PhosphoSite; PMID 20010869, 31693893]
A0A8I6A306 activates [this gene product] [SIGNOR; PMID 22179316]
Map3k1 activates [this gene product] [SIGNOR, Wang; PMID 18784253]
Prkaa1 (5'-AMP-activated protein kinase catalytic subunit alpha-1) inhibits [this gene product] [SIGNOR; PMID 21331044]
A0A0G2JSI8 regulates transcription of [this gene product] [HTRIdb; PMID 20610535]
Creb1 (Cyclic AMP-responsive element-binding protein 1) induces transcription of [this gene product] [TRRUST, DoRothEA confidence D; PMID 17334997]
Phosphorylation at Ser151 by A0A8I6AVK6 [SIGNOR, dbPTM; PMID 16817901, 17525332, 18669648]; Sik2 [SIGNOR, dbPTM; PMID 16817901, 17525332, 18669648]; Stk11 [PhosphoSite]
Phosphorylation at Ser167 by A0A8I6AVK6 [SIGNOR; PMID 16817901]; Sik1 [SIGNOR; PMID 16817901]
Binding partners, no direction known: A0A8I5ZSP3 [HINT, IntAct; PMID 35271311, 36931259]; Creb1 [HuRI, IntAct, SPIKE; PMID 20936779, 32296183]; Ywhag [HINT, HPRD; PMID 33961781, 35271311, 36931259, 15324660]

Target: Crtc1
Identifier: Q157S1
Protein name: CREB-regulated transcription coactivator 1